A KEGG organism pathway
Organism: Caldicellulosiruptor owensensis (Prokaryotes > Bacteria > other Bacillota > Caldicellulosiruptor)
Projected from a reference pathway through KEGG orthologs, so not all of it need apply to this organism.

Reactions:
- 2,4-Diamino-6-nitrotoluene <=> 2,4-Diamino-6-hydroxylaminotoluene (R08034, EC 1.2.7.1). Catalysed by pyruvate ferredoxin oxidoreductase alpha subunit: Calow_0716, Calow_1450; pyruvate ferredoxin oxidoreductase beta subunit: Calow_0717; pyruvate ferredoxin oxidoreductase delta subunit: Calow_0715; pyruvate ferredoxin oxidoreductase gamma subunit: Calow_0714, Calow_1451; anaerobic carbon-monoxide dehydrogenase iron sulfur subunit: Calow_0667, Calow_2087.

The pathway described above: Nitrotoluene degradation - Caldicellulosiruptor owensensis
KEGG pathway cow00633
Class: Metabolism > Xenobiotics biodegradation and metabolism
